Organism: Equus caballus

Ligands in cell-cell communication lists:
1. INSL5: listed by ConnectomeDB2025; inferred from the human pair; PMID 15525639

Receptor: GPR142